Vitamin B6 metabolism in Treponema socranskii subsp paredis ATCC 35535
Subsystem of AGORA2 Treponema socranskii subsp paredis ATCC 35535, a genome-scale metabolic model of Treponema socranskii subsp paredis ATCC 35535, version 2.01. It holds 9 reactions and 6 genes.

1. Erythrose 4-phosphate dehydrogenase (E4PD), EC 1.2.1.72
   D-Erythrose 4-phosphate + H2O + NAD+ ⇌ 4-Phospho-D-erythronate + 2 H+ + NADH  (cytosol)
   Genes: HMPREF1221_RS03085

2. Pyridoxine biosynthesis glutamine amidotransferase (PLPS), EC 2.4.2.-
   Glyceraldehyde 3-phosphate + L-glutamine + D-ribulose 5-phosphate(2-) → L-glutamate + 3 H2O + H+ + phosphate + Pyridoxal 5-phosphate  (cytosol)

3. O-Phospho-4-hydroxy-L-threonine:2-oxoglutarate aminotransferase (OHPBAT), EC 2.6.1.52
   L-glutamate + 2-Oxo-3-hydroxy-4-phosphobutanoate ⇌ 2-Oxoglutarate + O-Phospho-4-hydroxy-L-threonine  (cytosol)
   Genes: HMPREF1221_RS05755

4. 4-Hydroxy-L-threonine synthase (4HTHRS), EC 4.2.3.1
   H2O + O-Phospho-4-hydroxy-L-threonine → 4-Hydroxy-L-threonine + phosphate  (cytosol)
   Genes: HMPREF1221_RS06080 or HMPREF1221_RS00070

5. NAD-dependent threonine 4-phosphate dehydrogenase (PHTHRDH), EC 1.1.1.262
   NAD+ + O-Phospho-4-hydroxy-L-threonine ⇌ 2-Amino-3-oxo-4-phosphonooxybutyrate + H+ + NADH  (cytosol)
   Genes: HMPREF1221_RS08665

6. Pyridoxal 5-phosphate synthase (PYDXS), EC 4.3.3.6
   Glyceraldehyde 3-phosphate + L-glutamine + D-ribulose 5-phosphate(2-) ⇌ L-glutamate + 3 H2O + H+ + phosphate + Pyridoxal 5-phosphate  (cytosol)

7. Pyridoxamine Kinase (PYDAMK), EC 2.7.1.35
   ATP + Pyridoxamine → ADP + H+ + Pyridoxamine 5-phosphate  (cytosol)
   Genes: HMPREF1221_RS09655

8. Pyridoxal Kinase (PYDXK), EC 2.7.1.35
   ATP + Pyridoxal → ADP + H+ + Pyridoxal 5-phosphate  (cytosol)
   Genes: HMPREF1221_RS09655

9. Pyridoxine Kinase (PYDXNK), EC 2.7.1.35
   ATP + Pyridoxine → ADP + H+ + Pyridoxine 5-phosphate  (cytosol)
   Genes: HMPREF1221_RS09655